# Photosynthesis > photophosphorylation

Organism: Chara braunii
Source: MapMan bin assignment (PLAZA 5.0)

Photosynthesis > photophosphorylation > photosystem II (73):
CBR_g11122 CBR_g11898 CBR_g12742 CBR_g16874 CBR_g16972 CBR_g18875 CBR_g19118 CBR_g19126 CBR_g19130 CBR_g19131 CBR_g19133 CBR_g19139 CBR_g19140 CBR_g19141 CBR_g19770 CBR_g20151 CBR_g20154 CBR_g20155 CBR_g20157 CBR_g259 CBR_g26291 CBR_g2783 CBR_g28672 CBR_g29842 CBR_g29875
CBR_g29877 CBR_g29933 CBR_g30109 CBR_g30711 CBR_g32244 CBR_g33939 CBR_g3452 CBR_g3552 CBR_g3554 CBR_g36283 CBR_g37206 CBR_g37527 CBR_g37553 CBR_g38036 CBR_g38554 CBR_g38912 CBR_g39624 CBR_g40031 CBR_g40841 CBR_g4126 CBR_g44435 CBR_g44937 CBR_g45311 CBR_g4596 CBR_g46441
CBR_g48120 CBR_g48703 CBR_g49097 CBR_g49885 CBR_g50344 CBR_g50568 CBR_g50572 CBR_g50764 CBR_g55374 CBR_g5606 CBR_g57971 CBR_g66797 CBR_g72637 CBR_g770 CBR_g78876 CBR_g79424 CBR_g79494 CBR_g7994 CBR_g8256 CBR_g84827 CBR_g85882 CBR_g8730 CBR_g9133

Photosynthesis > photophosphorylation > cytochrome b6/f complex (10):
CBR_g16976, CBR_g29738, CBR_g30695, CBR_g37835, CBR_g3926, CBR_g46847, CBR_g48186, CBR_g48936, CBR_g52397, CBR_g58789

Photosynthesis > photophosphorylation > Cytb6/f to PS-I electron carriers (1):
CBR_g18572

Photosynthesis > photophosphorylation > photosystem I (17):
CBR_g72716 CBR_g30185 CBR_g40448 CBR_g45633 CBR_g38402 CBR_g28070 CBR_g29404 CBR_g22940 CBR_g27900 CBR_g17684 CBR_g54968 CBR_g163 CBR_g31512 CBR_g21832 CBR_g50349 CBR_g568 CBR_g39729

Photosynthesis > photophosphorylation > linear electron flow (8):
CBR_g12714 CBR_g20422 CBR_g21818 CBR_g24310 CBR_g31195 CBR_g32282 CBR_g39599 CBR_g49410

Photosynthesis > photophosphorylation > cyclic electron flow (2):
CBR_g23735, CBR_g31156

Photosynthesis > photophosphorylation > pseudo-cyclic electron flow (3):
CBR_g45404, CBR_g46804, CBR_g46805

Photosynthesis > photophosphorylation > chlororespiration (19):
CBR_g12320, CBR_g12323, CBR_g16017, CBR_g19283, CBR_g23148, CBR_g23310, CBR_g26037, CBR_g28643, CBR_g29268, CBR_g29941, CBR_g30244, CBR_g30507, CBR_g3310, CBR_g34729, CBR_g36846, CBR_g48321, CBR_g51378, CBR_g51823, CBR_g8922

Photosynthesis > photophosphorylation > ATP synthase complex (4):
CBR_g39245, CBR_g87784, CBR_g49480, CBR_g1070

Identifier: 1.1
Parent bin: Photosynthesis
Child terms with annotated genes: Photosynthesis > photophosphorylation > photosystem II (73); Photosynthesis > photophosphorylation > cytochrome b6/f complex (10); Photosynthesis > photophosphorylation > Cytb6/f to PS-I electron carriers (1); Photosynthesis > photophosphorylation > photosystem I (17); Photosynthesis > photophosphorylation > linear electron flow (8); Photosynthesis > photophosphorylation > cyclic electron flow (2); Photosynthesis > photophosphorylation > pseudo-cyclic electron flow (3); Photosynthesis > photophosphorylation > chlororespiration (19); Photosynthesis > photophosphorylation > ATP synthase complex (4)
